Lysine metabolism in Shigella dysenteriae Sd197
Subsystem of AGORA2 Shigella dysenteriae Sd197, a genome-scale metabolic model of Shigella dysenteriae Sd197, version 2.01. It holds 11 reactions and 15 genes.

- L-3-Aminobutyryl-CoA + proton → crotonoyl-CoA(4-) + Ammonium in the cytosol. 3-aminobutyryl-CoA ammonia-lyase (EC 4.3.1.14), encoded by g.231.peg.2198.
- L-Aspartate 4-semialdehyde + Pyruvate ⇌ 4-hydroxy-tetrahydrodipicolinate + Water + proton in the cytosol. 4-hydroxy-tetrahydrodipicolinate synthase, encoded by 300267.13.3218.peg.
- 4-hydroxy-tetrahydrodipicolinate + proton + Nicotinamide adenine dinucleotide - reduced ⇌ Water + Nicotinamide adenine dinucleotide + 2,3,4,5-Tetrahydrodipicolinate in the cytosol. 4-hydroxy-tetrahydrodipicolinate reductase, encoded by 300267.13.57.peg.
- Water + Succinyl-CoA + 2,3,4,5-Tetrahydrodipicolinate → Coenzyme A + N-Succinyl-2-L-amino-6-oxoheptanedioate in the cytosol. tetrahydrodipicolinate succinylase (EC 2.3.1.117), encoded by 300267.13.211.peg.
- 2-Oxoglutarate + N-Succinyl-LL-2,6-diaminoheptanedioate ⇌ L-glutamate + N-Succinyl-2-L-amino-6-oxoheptanedioate in the cytosol. succinyldiaminopimelate transaminase (EC 2.6.1.17), encoded by 300267.13.4176_8.peg.
- N2-Acetyl-L-aminoadipyl-delta-phosphate + Nicotinamide adenine dinucleotide phosphate - reduced → N2-Acetyl-L-aminoadipate semialdehyde + Nicotinamide adenine dinucleotide phosphate + hydrogenphosphate in the cytosol. Lysine biosynthesis AAA pathway 2/AcetylCoA to Lysine, encoded by g.231.peg.3570.
- Water + N6-Acetyl-LL-2,6-diaminoheptanedioate ⇌ LL-2,6-Diaminoheptanedioate + Acetate in the cytosol. N-acetyl-L,L-diaminopimelate deacetylase (EC 3.5.1.47), encoded by 300267.13.4647_17.peg.
- meso-2,6-Diaminoheptanedioate + proton → Carbon dioxide + L-lysine in the cytosol. diaminopimelate decarboxylase (EC 4.1.1.20), encoded by 300267.13.2540_21.peg.
- L-lysine ⇌ (3S)-3,6-Diaminohexanoate in the cytosol. Lysine 2,3-aminomutase (EC 5.4.3.2), encoded by g.231.peg.4911.
- proton + L-lysine → 1,5-Diaminopentane + Carbon dioxide in the cytosol. lysine decarboxylase (EC 4.1.1.18), encoded by (g.231.peg.4651 or g.231.peg.4404) or (g.231.peg.1356 or g.231.peg.1085 or g.231.peg.1002).
- Water + N-Succinyl-LL-2,6-diaminoheptanedioate → LL-2,6-Diaminoheptanedioate + Succinate in the cytosol. succinyl-diaminopimelate desuccinylase (EC 3.5.1.18), encoded by 300267.13.3205.peg.